Organism: Arabidopsis thaliana
Source: MapMan bin assignment (PLAZA 5.0)

Genes assigned to this bin (14):
PYL1 PYL10 PYL11 PYL12 PYL13 PYL2 PYL3 PYL4 PYL5 PYL6 PYL7 PYR1 RCAR1 RCAR3

MapMan bin: Phytohormone action > abscisic acid > perception and signalling > receptor activities > cytoplasm-localized receptor complex > receptor component PYL/RCAR
Identifier: 11.1.2.1.1.1
Parent bin: Phytohormone action > abscisic acid > perception and signalling > receptor activities > cytoplasm-localized receptor complex
